A KEGG organism pathway
Organism: Acetobacterium wieringae (Prokaryotes > Bacteria > Clostridia > Acetobacterium)
Derived from the reference map by orthology, which does not show that the pathway is active here.
Only part of this genome's gene assignments is listed here.

Reactions:
- Dhurrin => (S)-4-Hydroxymandelonitrile. Dhurrin + H2O <=> (S)-4-Hydroxymandelonitrile + beta-D-Glucose (R10035, EC 3.2.1.21). Catalysed by beta-glucosidase: CHL1_001443.
- Glycine <=> L-Serine. 5,10-Methylenetetrahydrofolate + Glycine + H2O <=> Tetrahydrofolate + L-Serine (R00945, EC 2.1.2.1). Catalysed by glycine hydroxymethyltransferase: CHL1_002437.
- Prunasin => Mandelonitrile. Prunasin + H2O <=> Mandelonitrile + D-Glucose (R02558, EC 3.2.1.21). Catalysed by beta-glucosidase: CHL1_001443.
- Amygdalin => Prunasin. Prunasin + D-Glucose <=> Amygdalin + H2O (R02985, EC 3.2.1.21). Catalysed by beta-glucosidase: CHL1_001443.
- Lotaustralin => (2R)-2-Hydroxy-2-methylbutanenitrile. Lotaustralin + H2O <=> (2R)-2-Hydroxy-2-methylbutanenitrile + beta-D-Glucose (R10039, EC 3.2.1.21). Catalysed by beta-glucosidase: CHL1_001443.
- Linamarin => Acetone cyanohydrin. Linamarin + H2O <=> Acetone cyanohydrin + beta-D-Glucose (R10040, EC 3.2.1.21). Catalysed by beta-glucosidase: CHL1_001443.

Name of this pathway: Cyanoamino acid metabolism - Acetobacterium wieringae
KEGG pathway awi00460
Class: Metabolism > Metabolism of other amino acids
